Central Metabolism in Gordonia desulfuricans NBRC 100010
Subsystem of EMBL GEMs Gordonia desulfuricans NBRC 100010, a genome-scale metabolic model of Gordonia desulfuricans NBRC 100010. It holds 5 reactions and 10 genes.
The model file names no subsystems; reactions are grouped by the subsystem or pathway that their identifiers have in BiGG, VMH, KEGG or MetaCyc, so a group may be only a fragment of its pathway.

1. Glycerol-3-phosphate dehydrogenase (FAD), EC 1.1.99.5
   FAD + Glycerol 3-phosphate => Dihydroxyacetone phosphate + FADH2  (cytosol)
   Genes: WP_059039571.1

2. Isobutyryl-CoA mutase, EC 5.4.99.13
   Butanoyl-CoA <=> Isobutyryl-CoA  (cytosol)

3. Inositol 2-dehydrogenase, EC 1.1.1.18
   Myo-Inositol + NAD+ => H+ + NADH + 2-Inosose  (cytosol)
   Genes: WP_059037550.1

4. 3-oxoacid CoA-transferase (Succinyl-CoA: acetoacetate), EC 2.8.3.5
   Acetoacetate + Succinyl-CoA => Acetoacetyl-CoA + Succinate  (cytosol)
   Genes: WP_059035786.1 or WP_059039346.1 or (WP_053776577.1 and WP_053776608.1) or (WP_059039345.1 and WP_059039346.1)

5. Fumarate reductase / succinate dehydrogenase (irreversible) (periplasmic, membrane potential dissipating)
   Menaquinone 8 [cytosol] + Succinate [cytosol] + 2 H+ [periplasm] => Fumarate [cytosol] + 2 H+ [cytosol] + Menaquinol 8 [cytosol]
   Genes: WP_059035313.1 and WP_059035316.1 and WP_082365983.1